Organism: Oceanihabitans IOP 32, genome GCF_009498295.1 (Bacteroidota); 5 of 7 orthologous groups of one pathway present.

- PncA, Ureidoacrylate amidohydrolase (COG1335; EC 3.5.1.110): FEZ18_RS06385 (WP_153267550.1, 179 aa), FEZ18_RS09240 (WP_153268040.1, 229 aa), FEZ18_RS09245 (WP_153268041.1, 229 aa)
- RidA, Enamine deaminase RidA (COG0251; EC 3.5.99.10): FEZ18_RS01160 (WP_153266617.1, 126 aa), FEZ18_RS11725 (WP_153268488.1, 145 aa), FEZ18_RS12915 (WP_153268696.1, 172 aa)
- NfnB, Malonic semialdehyde reductase (COG0778; EC 1.1.1.298): FEZ18_RS00095 (WP_153266421.1, 209 aa), FEZ18_RS06410 (WP_317164457.1, 176 aa), FEZ18_RS14080 (WP_153268912.1, 210 aa)
- YdfG, 3-hydroxy acid dehydrogenase (COG4221; 1.1.1.298;EC 1.1.1.381): FEZ18_RS05045 (WP_153267310.1, 250 aa), FEZ18_RS11935 (WP_153268527.1, 239 aa)
- RutF, NADH-flavin reductase (COG1853; EC 1.5.1.42): FEZ18_RS01850 (WP_153266736.1, 210 aa), FEZ18_RS04840 (WP_153267282.1, 289 aa)
Not found in this genome: SsuD (COG2141), UraA (COG2233)

Pathway or system: Pyrimidine degradation.
